Organism: Trochodendron aralioides
Source: MapMan bin assignment (PLAZA 5.0)

Genes assigned to this bin (2):
- TAR376G0372
- TAR628G0085

MapMan bin: Protein modification > glycosylation > N-linked glycosylation > oligosaccharyl transferase (OST) complex > component DGL1
Identifier: 18.1.1.5.5
Parent bin: Protein modification > glycosylation > N-linked glycosylation > oligosaccharyl transferase (OST) complex
